MapMan bin: Carbohydrate metabolism > plastidial glycolysis > ATP-dependent phosphofructokinase
Species: Arabidopsis thaliana
Database: MapMan bin assignment (PLAZA 5.0)
Identifier: 3.12.1
Parent bin: Carbohydrate metabolism > plastidial glycolysis

Genes assigned to this bin (1):
- PFK5 (phosphofructokinase 5)
